Organism: Mycolicibacterium poriferae. Proteins placed by automatic annotation (unreviewed entries).

Sub-pathway: 2,5-dioxopentanoate from D-glucarate
Step 2 of 2: 5-dehydro-4-deoxyglucarate dehydratase (EC 4.2.1.41). Genes: MPOR_13300 (A0A6N4V6J3)
  5-dehydro-4-deoxy-D-glucarate + H(+) = 2,5-dioxopentanoate + CO2 + H2O [RHEA:24608]

Pathway: D-glucarate degradation (carbohydrate acid metabolism) in Mycolicibacterium poriferae.
